A KEGG organism pathway
Organism: Chryseobacterium fluminis (Prokaryotes > Bacteria > Bacteroidota > Chryseobacterium)
Genes are placed on KEGG's reference pathway by orthology. The organism may not use every step.

## Genes
* ODZ84_00795: peptidylprolyl isomerase [K03767; EC 5.2.1.8]

The pathway described above: Viral life cycle - HIV-1 - Chryseobacterium fluminis
KEGG pathway cflu03250
Class: Genetic Information Processing > Information processing in viruses
